Organism: Medicago truncatula
Source: MapMan bin assignment (PLAZA 5.0)

Endoplasmic reticulum (10):
Medtr4g059450 Medtr7g112040 Medtr3g088220 Medtr2g048900 Medtr2g101880 Medtr2g094180 Medtr1g087520 Medtr1g096790 Medtr2g093680 Medtr5g084930

Chloroplast (3):
Medtr1g024840, Medtr4g086255, Medtr5g023180

Mitochondrion (4):
Medtr1g050465, Medtr8g020800, Medtr0857s0010, Medtr8g045480

Apoplast (1):
Medtr1g108590

MapMan bin: Protein modification > cysteine disulfide formation
Identifier: 18.12
Parent bin: Protein modification
Child terms with annotated genes: Protein modification > cysteine disulfide formation > endoplasmic reticulum (10); Protein modification > cysteine disulfide formation > chloroplast (3); Protein modification > cysteine disulfide formation > mitochondrion (4); Protein modification > cysteine disulfide formation > apoplast (1)
